D-glucarate degradation in Orlajensenia leifsoniae

Class: Carbohydrate acid metabolism. Proteins placed by automatic annotation (unreviewed entries).

Sub-pathway: 2,5-dioxopentanoate from D-glucarate
Step 2 of 2: 5-dehydro-4-deoxyglucarate dehydratase (EC 4.2.1.41). Genes: E4M00_12515 (A0A4Y9QZ87)
  5-dehydro-4-deoxy-D-glucarate + H(+) = 2,5-dioxopentanoate + CO2 + H2O [RHEA:24608]
